Phosphatidylethanolamine biosynthesis in Allolucifera butyrica

Class: Phospholipid metabolism. Proteins placed by automatic annotation (unreviewed entries).

Sub-pathway: phosphatidylethanolamine from CDP-diacylglycerol
Step 2 of 2: phosphatidylserine decarboxylase (EC 4.1.1.65). Genes: psd (LUCI_3183, A0A498RFP7)
  a 1,2-diacyl-sn-glycero-3-phospho-L-serine + H(+) = a 1,2-diacyl-sn-glycero-3-phosphoethanolamine + CO2 [RHEA:20828]
